Pathway: Exopolysaccharide biosynthesis - Microbacterium lushaniae
KEGG pathway mlz00543
Organism: Microbacterium lushaniae (Prokaryotes > Bacteria > Actinomycetota > Microbacterium)
The steps and any description are KEGG's general ones. This genome's genes are matched to them by orthology.
Class: Metabolism > Glycan biosynthesis and metabolism

Extracellular polysaccharides or exopolysaccharides (EPS) are diverse macromolecules synthesized by microorganisms and secreted into the surrounding environment. Major parts of biofilms for bacterial communities are formed by exopolysaccharides, such as colonic acid, alginate, Psl polysaccharide, poly-N-acetyl-glucosamine and vibrio polysaccharide. Other examples of EPSs include amylovoran and stewartan in plant-pathogenic bacteria, as well as industrially used xanthan.

Genes:
  F6J85_05410: undecaprenyl/decaprenyl-phosphate alpha-N-acetylglucosaminyl 1-phosphate transferase [K02851; EC 2.7.8.33, 2.7.8.35]
  cysE (F6J85_05390): serine O-acetyltransferase [K00640; EC 2.3.1.30]
  F6J85_10765: glycosyltransferase family 2 protein [K16557; EC 2.4.-.-]
